Organism: Rotaria socialis. Proteins placed by automatic annotation (unreviewed entries).

Sub-pathway: selenocysteinyl-tRNA(Sec) from L-seryl-tRNA(Sec) (archaeal/eukaryal route)
Step 2 of 2: O-phospho-L-seryl-tRNA(Sec):L-selenocysteinyl-tRNA synthase (EC 2.9.1.2). Genes: UJA718_LOCUS31524 (A0A821CNG0)
  O-phospho-L-seryl-tRNA(Sec) + selenophosphate + H2O = L-selenocysteinyl-tRNA(Sec) + 2 phosphate [RHEA:25041]

Pathway: selenocysteinyl-tRNA(Sec) biosynthesis (aminoacyl-trna biosynthesis) in Rotaria socialis.
